Sulfur metabolism in Rhodococcus opacus (strain B4)
Subsystem of Path2Models BMID000000141993, a genome-scale metabolic model of Rhodococcus opacus (strain B4). It holds 17 reactions and 44 genes.
The model assigns no subsystems; reactions are grouped by the KEGG pathway of their KEGG reaction, so a group may be only a fragment of its pathway. Arrows are two-way because the pipeline did not curate directions.

- acetate + L-cysteine zwitterion <=> O-acetyl-L-serine zwitterion + hydrogen sulfide in the intracellular. O3-acetyl-L-serine:hydrogen-sulfide 2-amino-2-carboxyethyltransferase (EC 2.5.1.47, 2.5.1.49, 2.5.1.65, 4.2.99.8), encoded by ROP_04290 or ROP_11450 or ROP_17010 or ROP_pROB01_02110 or MetaCyc_GH0Q_428_MONOMER or MetaCyc_GH0Q_1158_MONOMER or MetaCyc_GH0Q_1160_MONOMER or MetaCyc_GH0Q_7519_MONOMER.
- CoA + O-acetyl-L-serine zwitterion <=> acetyl-CoA(4-) + L-serine in the intracellular. acetyl-CoA:L-serine O-acetyltransferase (EC 2.3.1.30), encoded by ROP_55050 or MetaCyc_GH0Q_5549_MONOMER.
- O-succinyl-L-homoserinate(1-) + hydrogen sulfide <=> homocysteine zwitterion + succinate(2-) in the intracellular. O4-succinyl-L-homoserine:hydrogen sulfide S-(3-amino-3-carboxypropyl)transferase (EC 2.5.1.-, 2.5.1.48, 4.2.99.9), encoded by ROP_19520 or ROP_59060 or MetaCyc_GH0Q_1976_MONOMER.
- CO(2) + ammonioacetaldehyde + succinate(2-) + HSO(3)(-) <=> 2-oxoglutarate + taurine + dioxygen in the intracellular. Taurine, 2-oxoglutarate:O2 oxidoreductase (sulfite-forming) (EC 1.14.11.17), encoded by ROP_17550 or ROP_22040 or ROP_36380 or ROP_38600.
- H2O + dioxygen + HSO(3)(-) <=> H(+) + hydrogen peroxide + sulfate in the intracellular. Sulfite:oxygen oxidoreductase (EC 1.8.3.1), encoded by ROP_00420 or MetaCyc_GH0Q_42_MONOMER or MetaCyc_GH0Q_43_MONOMER or MetaCyc_GH0Q_1285_MONOMER.
- H(+) + ATP + sulfate <=> diphosphate(3-) + adenosine 5'-phosphosulfate in the intracellular. ATP:sulfate adenylyltransferase (EC 2.7.7.4), encoded by ROP_09730 or ROP_09740 or ROP_09860 or ROP_09870 or ROP_12230 or ROP_12240 or MetaCyc_GH0Q_982_MONOMER or MetaCyc_GH0Q_983_MONOMER or MetaCyc_GH0Q_995_MONOMER or MetaCyc_GH0Q_1243_MONOMER.
- H(+) + 3'-phosphoadenosine-5'-phosphosulfate + ADP <=> adenosine 5'-phosphosulfate + ATP in the intracellular. ATP:adenylylsulfate 3'-phosphotransferase (EC 2.7.1.25), encoded by ROP_09870 or ROP_12230 or ROP_12220 or MetaCyc_GH0Q_996_MONOMER or MetaCyc_GH0Q_1242_MONOMER.
- H2O + 3'-phosphoadenosine-5'-phosphosulfate <=> adenosine 5'-phosphosulfate + phosphate in the intracellular. 3'-Phospho-5'-adenylyl sulfate 3'-phosphohydrolase (EC 3.1.3.7), encoded by ROP_12220 or ROP_09870 or ROP_12230.
- H(+) + sulfate + ADP <=> adenosine 5'-phosphosulfate + phosphate in the intracellular. ADP:sulfate adenylyltransferase (EC 2.7.7.5), encoded by ROP_09730 or ROP_09740 or ROP_09860 or ROP_09870 or ROP_12230 or ROP_12240.
- H2O + adenosine 5'-phosphosulfate <=> 2 H(+) + AMP + sulfate in the intracellular. Adenylylsulfate sulfohydrolase (EC 3.6.2.1), encoded by ROP_09730 or ROP_09740 or ROP_09860 or ROP_09870 or ROP_12230 or ROP_12240.
- H2O + 2 ferricytochrome c + HSO(3)(-) <=> 2 H(+) + 2 ferrocytochrome c + sulfate in the intracellular. Sulfite:ferricytochrome-c oxidoreductase (EC 1.8.2.1), encoded by ROP_00420.
- 2 H(+) + H2O + aldehyde + flavin mononucleotide + HSO(3)(-) <=> FMNH2 + dioxygen + an alkanesulfonate in the intracellular. alkanesulfonate, reduced-FMN:oxygen oxidoreductase (EC 1.14.14.5), encoded by MetaCyc_GH0Q_2169_MONOMER.
- 8 H(+) + 3 reduced ferredoxin + HSO(3)(-) <=> 3 oxidized ferredoxin + 3 H2O + hydrogen sulfide in the intracellular. Hydrogen-sulfide:ferredoxin oxidoreductase (EC 1.8.7.1), encoded by ROP_09710 or ROP_14710 or MetaCyc_GH0Q_980_MONOMER.
- 3 H2O + 3 NADP(+) + hydrogen sulfide <=> 3 H(+) + 3 NADPH + HSO(3)(-) in the intracellular. hydrogen-sulfide:NADP+ oxidoreductase (EC 1.8.1.2, 1.8.2.2), encoded by ROP_14710 or ROP_09710 or MetaCyc_GH0Q_1491_MONOMER.
- H(+) + thioredoxin disulfide + adenosine 3',5'-bisphosphate + HSO(3)(-) <=> thioredoxin + 3'-phosphoadenosine-5'-phosphosulfate in the intracellular. adenosine 3',5'-bisphosphate,sulfite:oxidized-thioredoxin oxidoreductase (3'-phosphoadenosine-5'-phosphosulfate -forming) (EC 1.8.4.8), encoded by ROP_09720 or ROP_pROB01_00800.
- 3 H2O + hydrogen sulfide + an oxidized electron acceptor <=> 6 H(+) + AH2 + HSO(3)(-) in the intracellular. hydrogen-sulfide:acceptor oxidoreductase (EC 1.8.99.1), encoded by ROP_09710 or ROP_14710.
- H(+) + hydrogen cyanide + trioxidosulfanidosulfate(1-) <=> H(+) + isothiocyanic acid + HSO(3)(-) in the intracellular. thiosulfate:cyanide sulfurtranserase (EC 2.8.1.1), encoded by MetaCyc_GH0Q_3026_MONOMER or MetaCyc_GH0Q_4977_MONOMER or MetaCyc_GH0Q_6394_MONOMER.

Genes: ROP_09730, ROP_09740, ROP_09860, ROP_09870, ROP_12230, ROP_12240, MetaCyc_GH0Q_982_MONOMER, MetaCyc_GH0Q_983_MONOMER, MetaCyc_GH0Q_995_MONOMER, MetaCyc_GH0Q_1243_MONOMER, ROP_12220, MetaCyc_GH0Q_996_MONOMER, MetaCyc_GH0Q_1242_MONOMER, ROP_19520, ROP_59060, MetaCyc_GH0Q_1976_MONOMER, ROP_04290, ROP_11450, ROP_17010, ROP_pROB01_02110, MetaCyc_GH0Q_428_MONOMER, MetaCyc_GH0Q_1158_MONOMER, MetaCyc_GH0Q_1160_MONOMER, MetaCyc_GH0Q_7519_MONOMER, ROP_55050, MetaCyc_GH0Q_5549_MONOMER, ROP_17550, ROP_22040, ROP_36380, ROP_38600, ROP_09710, ROP_14710, MetaCyc_GH0Q_980_MONOMER, ROP_09720, ROP_pROB01_00800, ROP_00420, MetaCyc_GH0Q_42_MONOMER, MetaCyc_GH0Q_43_MONOMER, MetaCyc_GH0Q_1285_MONOMER, MetaCyc_GH0Q_1491_MONOMER, MetaCyc_GH0Q_2169_MONOMER, MetaCyc_GH0Q_3026_MONOMER, MetaCyc_GH0Q_4977_MONOMER, MetaCyc_GH0Q_6394_MONOMER